Organism: Pontivivens marinum. Proteins placed by automatic annotation (unreviewed entries).

Sub-pathway: 7,8-dihydrofolate from 2-amino-4-hydroxy-6-hydroxymethyl-7,8-dihydropteridine diphosphate and 4-aminobenzoate
Step 1 of 2: dihydropteroate synthase (EC 2.5.1.15). Genes: SAMN06273572_102147 (A0A2C9CPM8)
  (7,8-dihydropterin-6-yl)methyl diphosphate + 4-aminobenzoate = 7,8-dihydropteroate + diphosphate [RHEA:19949]
Step 2 of 2: tetrahydrofolate synthase (EC 6.3.2.17); dihydrofolate synthase (EC 6.3.2.12). Genes: SAMN06273572_103260 (A0A2C9CUY9)
  (6S)-5,6,7,8-tetrahydrofolyl-(gamma-L-Glu)(n) + L-glutamate + ATP = (6S)-5,6,7,8-tetrahydrofolyl-(gamma-L-Glu)(n+1) + ADP + phosphate + H(+) [RHEA:10580]
  7,8-dihydropteroate + L-glutamate + ATP = 7,8-dihydrofolate + ADP + phosphate + H(+) [RHEA:23584]
  10-formyltetrahydrofolyl-(gamma-L-Glu)(n) + L-glutamate + ATP = 10-formyltetrahydrofolyl-(gamma-L-Glu)(n+1) + ADP + phosphate + H(+) [RHEA:51904]
  (6R)-5,10-methylenetetrahydrofolyl-(gamma-L-Glu)(n) + L-glutamate + ATP = (6R)-5,10-methylenetetrahydrofolyl-(gamma-L-Glu)(n+1) + ADP + phosphate + H(+) [RHEA:51912]

Not placed at a step:
Other members. Genes: SAMN06273572_10794 (A0A2C9CV34)

Pathway: tetrahydrofolate biosynthesis (cofactor biosynthesis) in Pontivivens marinum.
